(R)-mevalonate biosynthesis in Ascaris suum

Class: Metabolic intermediate biosynthesis. Proteins placed by automatic annotation (unreviewed entries).

Sub-pathway: (R)-mevalonate from acetyl-CoA
Step 2 of 3: hydroxymethylglutaryl-CoA synthase (EC 2.3.3.10). Genes: F1L2H7
  acetoacetyl-CoA + acetyl-CoA + H2O = (3S)-3-hydroxy-3-methylglutaryl-CoA + CoA + H(+) [RHEA:10188]
Step 3 of 3: hydroxymethylglutaryl-CoA reductase (NADPH) (EC 1.1.1.34). Genes: F1KX54
  (R)-mevalonate + 2 NADP(+) + CoA = (3S)-3-hydroxy-3-methylglutaryl-CoA + 2 NADPH + 2 H(+) [RHEA:15989]
